Organism: Arsenicicoccus oral taxon 190 F0371, genome GCF_001189535.1 (Actinomycetota); 9 of 10 orthologous groups of one pathway present.

- PyrB, Asparta (COG0540; Hte carbamoyltransferase, catalytic subunit): ADJ73_RS11185 (WP_050348325.1, 311 aa)
- AllB, Dihydroorotase (COG0044; EC 3.5.2.3): ADJ73_RS11190 (WP_050348326.1, 431 aa)
  (S)-dihydroorotate + H2O = N-carbamoyl-L-aspartate + H(+)
- PyrD, Dihydroorotate dehydrogenase (COG0167; EC 1.3.5.2): ADJ73_RS03710 (WP_050347150.1, 350 aa)
  (S)-dihydroorotate + a quinone = orotate + a quinol
- PyrE, Orotate phosphoribosyltransferase (COG0461; EC 2.4.2.10): ADJ73_RS01800 (WP_050346843.1, 184 aa)
  orotidine 5'-phosphate + diphosphate = orotate + 5-phospho-alpha-D-ribose 1-diphosphate
- PyrF, Orotidine-5'-phosphate decarboxylase (COG0284; EC 4.1.1.23): ADJ73_RS11205 (WP_050348329.1, 295 aa)
  orotidine 5'-phosphate + H(+) = UMP + CO2
- Adk, Adenylate kinase (COG0563; EC 2.7.4.3): ADJ73_RS08125 (WP_050347863.1, 187 aa)
  AMP + ATP = 2 ADP
- PyrH, Uridylate kinase (COG0528; EC 2.7.4.22): ADJ73_RS14775 (WP_050348899.1, 245 aa)
  UMP + ATP = UDP + ADP
- Ndk, Nucleoside diphosphate kinase (COG0105; EC 2.7.4.6): ADJ73_RS09825 (WP_050348126.1, 143 aa)
  (1) a ribonucleoside 5'-diphosphate + ATP = a ribonucleoside 5'-triphosphate + ADP. (2) a 2'-deoxyribonucleoside 5'-diphosphate + ATP = a 2'-deoxyribonucleoside 5'-triphosphate + ADP
- PyrG, CTP synthase (UTP-ammonia lyase) (COG0504; EC 6.3.4.2): ADJ73_RS10980 (WP_050348295.1, 549 aa)
  UTP + L-glutamine + ATP + H2O = CTP + L-glutamate + ADP + phosphate + 2 H(+)
Not found in this genome: PyrC (COG0418)

Pathway or system: Pyrimidine biosynthesis.
